Purine nucleoside salvage in Salibacter halophilus

Class: Purine metabolism. Proteins placed by automatic annotation (unreviewed entries).

Other members. Genes: F3059_01625 (A0A6N6M7X5)
